Transport, extracellular in Desulfuromonas acetoxidans DSM 684
Subsystem of EMBL GEMs Desulfuromonas acetoxidans DSM 684, a genome-scale metabolic model of Desulfuromonas acetoxidans DSM 684. It holds 37 reactions and 23 genes.
The model file names no subsystems; reactions are grouped by the subsystem or pathway that their identifiers have in BiGG, VMH, KEGG or MetaCyc, so a group may be only a fragment of its pathway.

reaction | equation | compartment | EC | gene rule | PMID
ACALDt: Acetaldehyde reversible transport | Acetaldehyde [extracellular space] <-> Acetaldehyde [cytosol] | several | - | none (spontaneous) | -
ALAt2r: L alanine reversible transport via proton symport | L-Alanine [extracellular space] + H+ [extracellular space] <-> L-Alanine [cytosol] + H+ [cytosol] | several | - | WP_005997339.1 | -
ALAt4: Alanine-Sodium symporter | L-Alanine [extracellular space] + Sodium [extracellular space] -> L-Alanine [cytosol] + Sodium [cytosol] | several | - | WP_005997339.1 | -
ARGt2r: L arganine reversible transport via proton symport | L-Arginine [extracellular space] + H+ [extracellular space] -> L-Arginine [cytosol] + H+ [cytosol] | several | - | WP_005998762.1 | -
ARGt5r: ARGtiDF | L-Arginine [extracellular space] <-> L-Arginine [cytosol] | several | - | WP_005998762.1 | -
ASPt2_3: L-asparate transport via proton symport (3 H) | L-Aspartate [extracellular space] + 3 H+ [extracellular space] -> L-Aspartate [cytosol] + 3 H+ [cytosol] | several | - | WP_006002209.1 | -
BZt: Benzoate transport (diffusion) | Benzoate [extracellular space] <-> Benzoate [cytosol] | several | - | none (spontaneous) | -
CHLt2: Choline transport via proton symport | Choline [extracellular space] + H+ [extracellular space] <-> Choline [cytosol] + H+ [cytosol] | several | - | - | -
CO2t: CO2 transporter via diffusion | CO2 [extracellular space] <-> CO2 [cytosol] | several | - | none (spontaneous) | -
DADNt2: Deoxyadenosine transport in via proton symport | Deoxyadenosine [extracellular space] + H+ [extracellular space] -> Deoxyadenosine [cytosol] + H+ [cytosol] | several | - | WP_005999940.1 | -
DCYTt2: Deoxycytidine transport in via proton symport | Deoxycytidine [extracellular space] + H+ [extracellular space] -> Deoxycytidine [cytosol] + H+ [cytosol] | several | - | WP_005999940.1 | -
DURIt2: Deoxyuridine transport in via proton symport | Deoxyuridine [extracellular space] + H+ [extracellular space] -> Deoxyuridine [cytosol] + H+ [cytosol] | several | - | WP_005999940.1 | -
ETHAt: Ethanolamine transport via diffusion  extracellular | Ethanolamine [extracellular space] <-> Ethanolamine [cytosol] | several | - | - | -
FUMt2_3: Fumarate transport via proton symport (3 H) | Fumarate [extracellular space] + 3 H+ [extracellular space] -> Fumarate [cytosol] + 3 H+ [cytosol] | several | - | WP_006002209.1 | -
GLYt2r: Glycine reversible transport via proton symport | Glycine [extracellular space] + H+ [extracellular space] <-> Glycine [cytosol] + H+ [cytosol] | several | - | WP_005997339.1 | -
GTHRDt2: Glutathione transport | Reduced glutathione [extracellular space] -> Reduced glutathione [cytosol] | several | - | - | -
GUAt2r: Guanine reversible transport via proton symport | Guanine [extracellular space] + H+ [extracellular space] -> Guanine [cytosol] + H+ [cytosol] | several | - | WP_006002165.1 | -
H2Ot: H2O transport via diffusion | H2O [extracellular space] <-> H2O [cytosol] | several | - | none (spontaneous) | -
H2St | Hydrogen sulfide [extracellular space] <-> Hydrogen sulfide [cytosol] | several | - | none (spontaneous) | -
HXANt2r: Hypoxanthine reversible transport via proton symport | H+ [extracellular space] + Hypoxanthine [extracellular space] -> H+ [cytosol] + Hypoxanthine [cytosol] | several | - | WP_006002165.1 | -
INDOLEt2r: Indole transport via proton symport, reversible | H+ [extracellular space] + Indole [extracellular space] <-> H+ [cytosol] + Indole [cytosol] | several | - | - | -
Kt2r: Potassium reversible transport  via proton symport | H+ [extracellular space] + Potassium [extracellular space] -> H+ [cytosol] + Potassium [cytosol] | several | - | WP_005997754.1 or WP_005998739.1 or WP_005999965.1 or WP_006002113.1 or (WP_005999963.1 and WP_005999965.1) | -
LYSt5r: LYStiDF | L-Lysine [extracellular space] <-> L-Lysine [cytosol] | several | - | WP_005998762.1 | -
MALt2_3: Malate transport via proton symport (3 H) | 3 H+ [extracellular space] + L-Malate [extracellular space] -> 3 H+ [cytosol] + L-Malate [cytosol] | several | - | WP_006002209.1 | -
NAt3_1: Sodium proton antiporter  HNA is 11 | Sodium [cytosol] + H+ [extracellular space] -> H+ [cytosol] + Sodium [extracellular space] | several | - | WP_005997637.1 or WP_005997642.1 or WP_006001244.1 or WP_040365820.1 | -
NH4t: Ammonia reversible transport | Ammonium [extracellular space] <-> Ammonium [cytosol] | several | - | WP_005997759.1 or WP_006001654.1 (can also be spontaneous) | -
O2t: O2 transport  diffusion | O2 [extracellular space] <-> O2 [cytosol] | several | - | none (spontaneous) | -
PIt2r: Phosphate reversible transport via symport | H+ [extracellular space] + Phosphate [extracellular space] <-> H+ [cytosol] + Phosphate [cytosol] | several | - | WP_005997750.1 | -
PNTOt2: Pantothenate reversible transport via proton symport | H+ [extracellular space] + (R)-Pantothenate [extracellular space] <-> H+ [cytosol] + (R)-Pantothenate [cytosol] | several | - | WP_006002836.1 | -
PROt2r: L proline reversible transport via proton symport | H+ [extracellular space] + L-Proline [extracellular space] <-> H+ [cytosol] + L-Proline [cytosol] | several | - | WP_005998596.1 or WP_005999519.1 or WP_006001600.1 | -
PROt4: Na+/Proline-L symporter | Sodium [extracellular space] + L-Proline [extracellular space] -> Sodium [cytosol] + L-Proline [cytosol] | several | - | WP_006001600.1 | -
SPMDt3: Spermidine transport out via proton antiport | Spermidine [cytosol] + H+ [extracellular space] -> H+ [cytosol] + Spermidine [extracellular space] | several | - | WP_006001938.1 | -
SUCCt2_3: Succintate transport via proton symport (3 H) | 3 H+ [extracellular space] + Succinate [extracellular space] -> 3 H+ [cytosol] + Succinate [cytosol] | several | - | WP_006002209.1 | -
THMt2: Thiamine transport in via proton symport | H+ [extracellular space] + Thiamin [extracellular space] -> H+ [cytosol] + Thiamin [cytosol] | several | - | - | -
UREAt: Urea transport via facilitate diffusion | Urea [extracellular space] <-> Urea [cytosol] | several | - | - | -
ORNt: Ornithine transport via diffusion | Ornithine [extracellular space] <-> Ornithine [cytosol] | several | - | WP_005998762.1 | -
PTRCORNt7: Putrescine/ornithine antiporter | Ornithine [cytosol] + Putrescine [extracellular space] <-> Putrescine [cytosol] + Ornithine [extracellular space] | several | - | WP_006002077.1 | -

Genes: WP_005997339.1, WP_005998762.1, WP_006002209.1, WP_005999940.1, WP_006002165.1, WP_005997754.1, WP_005998739.1, WP_005999965.1, WP_006002113.1, WP_005999963.1, WP_005997637.1, WP_005997642.1, WP_006001244.1, WP_040365820.1, WP_005997759.1, WP_006001654.1, WP_005997750.1, WP_006002836.1, WP_005998596.1, WP_005999519.1, WP_006001600.1, WP_006002077.1, WP_006001938.1